Organism: Centropus bengalensis. Proteins placed by automatic annotation (unreviewed entries).

Member: diphthine--ammonia ligase (EC 6.3.1.14). Genes: Dph6 (CENBEN_R09975, A0A852LKF2)
  diphthine-[translation elongation factor 2] + NH4(+) + ATP = diphthamide-[translation elongation factor 2] + AMP + diphosphate + H(+) [RHEA:19753]
Member: 2-(3-amino-3-carboxypropyl)histidine synthase (EC 2.5.1.108). Genes: Dph1_1 (CENBEN_R12576, A0A852MHQ3)
  L-histidyl-[translation elongation factor 2] + S-adenosyl-L-methionine = 2-[(3S)-amino-3-carboxypropyl]-L-histidyl-[translation elongation factor 2] + S-methyl-5'-thioadenosine + H(+) [RHEA:36783]
Member: diphthine methyl ester synthase (EC 2.1.1.314). Genes: Dph5 (CENBEN_R03611, A0A852LW68)
  2-[(3S)-amino-3-carboxypropyl]-L-histidyl-[translation elongation factor 2] + 4 S-adenosyl-L-methionine = diphthine methyl ester-[translation elongation factor 2] + 4 S-adenosyl-L-homocysteine + 3 H(+) [RHEA:42652]
Other members. Genes: Dph2 (CENBEN_R07056, A0A852M4X2)

Pathway: peptidyl-diphthamide biosynthesis (protein modification) in Centropus bengalensis.
